RNA processing > organelle machinery > pre-mRNA splicing > plastidial RNA splicing > group-II intron splicing > CRS2-CAF splicing factor complexes
Hordeum vulgare, MapMan bin assignment (PLAZA 5.0)

Identifier: 16.11.4.1.1.9
Parent bin: RNA processing > organelle machinery > pre-mRNA splicing > plastidial RNA splicing > group-II intron splicing
Child terms with annotated genes: RNA processing > organelle machinery > pre-mRNA splicing > plastidial RNA splicing > group-II intron splicing > CRS2-CAF splicing factor complexes > component CRS2 (1); RNA processing > organelle machinery > pre-mRNA splicing > plastidial RNA splicing > group-II intron splicing > CRS2-CAF splicing factor complexes > component CAF (2)

RNA processing > organelle machinery > pre-mRNA splicing > plastidial RNA splicing > group-II intron splicing > CRS2-CAF splicing factor complexes > component CRS2 (1):
Horvu_MOREX_3H01G048500

RNA processing > organelle machinery > pre-mRNA splicing > plastidial RNA splicing > group-II intron splicing > CRS2-CAF splicing factor complexes > component CAF (2):
Horvu_MOREX_3H01G258500, Horvu_MOREX_3H01G265300
